Menaquinone biosynthesis in Cisticola juncidis

Class: Quinol/quinone metabolism. Proteins placed by automatic annotation (unreviewed entries).

Member: 4-hydroxybenzoate polyprenyltransferase (EC 2.5.1.39). Genes: Ubiad1 (CISJUN_R13450, A0A7L1QV99)
  menadiol + (2E,6E,10E)-geranylgeranyl diphosphate = menaquinol-4 + diphosphate [RHEA:74083]
  all-trans-decaprenyl diphosphate + 4-hydroxybenzoate = 4-hydroxy-3-(all-trans-decaprenyl)benzoate + diphosphate [RHEA:44564]
